Folate Metabolism in Desulfitobacterium dichloroeliminans LMG P 21439
Subsystem of EMBL GEMs Desulfitobacterium dichloroeliminans LMG P 21439, a genome-scale metabolic model of Desulfitobacterium dichloroeliminans LMG P 21439. It holds 7 reactions and 10 genes.
The model file names no subsystems; reactions are grouped by the subsystem or pathway that their identifiers have in BiGG, VMH, KEGG or MetaCyc, so a group may be only a fragment of its pathway.

- ATP + Formate + 5,6,7,8-Tetrahydrofolate -> 10-Formyltetrahydrofolate + ADP + Phosphate in the cytosol. Formate-tetrahydrofolate ligase (EC 6.3.4.3), encoded by WP_015260661.1 or WP_015262820.1.
- H2O + 5,10-Methenyltetrahydrofolate <-> 10-Formyltetrahydrofolate + H+ in the cytosol. Methenyltetrahydrofolate cyclohydrolase (EC 3.5.4.9), encoded by WP_015260661.1 or WP_015262819.1 or WP_015262820.1.
- Glycolaldehyde + H2O + Nicotinamide adenine dinucleotide -> Glycolate + 2 H+ + Nicotinamide adenine dinucleotide - reduced in the cytosol. Glycolaldehyde dehydrogenase (EC 1.2.1.21), encoded by WP_015261211.1.
- Glycine + Nicotinamide adenine dinucleotide + 5,6,7,8-Tetrahydrofolate -> CO2 + 5,10-Methylenetetrahydrofolate + Nicotinamide adenine dinucleotide - reduced + Ammonium in the cytosol. Glycine Cleavage System (EC 2.1.2.10), encoded by WP_015263158.1 and WP_015263159.1 and WP_015263160.1 and WP_015263161.1 and WP_015263195.1.
- 5,10-Methylenetetrahydrofolate + Nicotinamide adenine dinucleotide phosphate <-> 5,10-Methenyltetrahydrofolate + Nicotinamide adenine dinucleotide phosphate - reduced in the cytosol. Methylenetetrahydrofolate dehydrogenase (NADP) (EC 1.5.1.5), encoded by WP_015262820.1.
- 5,10-Methylenetetrahydrofolate + Nicotinamide adenine dinucleotide -> 5,10-Methenyltetrahydrofolate + Nicotinamide adenine dinucleotide - reduced in the cytosol. Methylenetetrahydrofolate dehydrogenase  NAD (EC 1.5.1.15), encoded by WP_015262820.1.
- 2 H+ + 5,10-Methylenetetrahydrofolate + Nicotinamide adenine dinucleotide phosphate - reduced -> 5-Methyltetrahydrofolate + Nicotinamide adenine dinucleotide phosphate in the cytosol. 5 10 methylenetetrahydrofolatereductase  NADPH (EC 1.5.1.20), encoded by WP_015260623.1.